Organism: Anaerosolibacter carboniphilus. Proteins placed by automatic annotation (unreviewed entries).

Sub-pathway: chorismate from D-erythrose 4-phosphate and phosphoenolpyruvate
Step 2 of 7: 3-dehydroquinate synthase (EC 4.2.3.4). Genes: aroB (HNQ80_004216, A0A841KXJ9)
  7-phospho-2-dehydro-3-deoxy-D-arabino-heptonate = 3-dehydroquinate + phosphate [RHEA:21968]
Step 3 of 7: 3-dehydroquinate dehydratase (EC 4.2.1.10). Genes: aroQ (HNQ80_001373, A0A841KNA8), aroD (HNQ80_001098, A0A841KXX8)
  3-dehydroquinate = 3-dehydroshikimate + H2O [RHEA:21096]
Step 4 of 7: shikimate dehydrogenase (NADP(+)) (EC 1.1.1.25). Genes: aroE (HNQ80_004218, A0A841L6R5)
  shikimate + NADP(+) = 3-dehydroshikimate + NADPH + H(+) [RHEA:17737]
Step 4 of 7: shikimate dehydrogenase (NADP(+)) (EC 1.1.1.25); quinate/shikimate dehydrogenase [NAD(P)(+)] (EC 1.1.1.282); quinate/shikimate dehydrogenase (NAD(+)) (EC 1.1.1.24). Genes: aroE (HNQ80_001358, A0A841KYQ3)
  shikimate + NADP(+) = 3-dehydroshikimate + NADPH + H(+) [RHEA:17737]
  L-quinate + NAD(+) = 3-dehydroquinate + NADH + H(+) [RHEA:22364]
  shikimate + NAD(+) = 3-dehydroshikimate + NADH + H(+) [RHEA:17741]
Step 5 of 7: shikimate kinase (EC 2.7.1.71). Genes: aroK (HNQ80_003781, A0A841KZB1), aroK (HNQ80_004219, A0A841L1N1)
  shikimate + ATP = 3-phosphoshikimate + ADP + H(+) [RHEA:13121]
Step 6 of 7: 3-phosphoshikimate 1-carboxyvinyltransferase (EC 2.5.1.19). Genes: aroA (HNQ80_004217, A0A841L0H6), aroA (HNQ80_003782, A0A841L5G7)
  3-phosphoshikimate + phosphoenolpyruvate = 5-O-(1-carboxyvinyl)-3-phosphoshikimate + phosphate [RHEA:21256]
Step 7 of 7: chorismate synthase (EC 4.2.3.5). Genes: aroC (HNQ80_004215, A0A841KWL3), aroC (HNQ80_003783, A0A841L0C5)
  5-O-(1-carboxyvinyl)-3-phosphoshikimate = chorismate + phosphate [RHEA:21020]

Pathway: chorismate biosynthesis (metabolic intermediate biosynthesis) in Anaerosolibacter carboniphilus.
